A KEGG organism pathway
Organism: Fusarium falciforme (Eukaryotes > Fungi > Ascomycetes > Sordariomycetes)
Derived from the reference map by orthology, which does not show that the pathway is active here.

## Reaction sequence 1
1) L-Glutamate => 4-Aminobutanoate. L-Glutamate <=> 4-Aminobutanoate + CO2 (R00261, EC 4.1.1.15). Catalysed by glutamate decarboxylase: NCS54_00026200, NCS54_00547000.
2) 4-Aminobutanoate <=> Succinate semialdehyde. 4-Aminobutanoate + 2-Oxoglutarate <=> Succinate semialdehyde + L-Glutamate (R01648, EC 2.6.1.19). Catalysed by 4-aminobutyrate aminotransferase / (S)-3-amino-2-methylpropionate transaminase: NCS54_00578700, NCS54_00933400, NCS54_01035500.
3) Succinate semialdehyde => Succinate. Succinate semialdehyde + NAD+ + H2O <=> Succinate + NADH + H+ (R00713, EC 1.2.1.16). Catalysed by succinate-semialdehyde dehydrogenase / glutarate-semialdehyde dehydrogenase: NCS54_00143800, NCS54_00480700, NCS54_00495000, NCS54_00578600, NCS54_00754800, NCS54_00804600, NCS54_00924500, NCS54_00933300, NCS54_01435400. Alternatively: Succinate semialdehyde + NADP+ + H2O <=> Succinate + NADPH + H+ (R00714, EC 1.2.1.16, 1.2.1.79). Catalysed by succinate-semialdehyde dehydrogenase / glutarate-semialdehyde dehydrogenase: NCS54_00143800, NCS54_00480700, NCS54_00495000, NCS54_00578600, NCS54_00754800, NCS54_00804600, NCS54_00924500, NCS54_00933300, NCS54_01435400.

## Further reactions
L-Glutamate <=> Ammonia + 2-Oxoglutarate. L-Glutamate + NAD+ + H2O <=> 2-Oxoglutarate + Ammonia + NADH + H+ (R00243, EC 1.4.1.2). Catalysed by glutamate dehydrogenase: NCS54_00831900.
L-Glutamine + 2-Oxoglutarate => L-Glutamate. 2 L-Glutamate + NAD+ <=> L-Glutamine + 2-Oxoglutarate + NADH + H+ (R00093, EC 1.4.1.14). Catalysed by glutamate synthase (NADH): NCS54_00040100.
L-Glutamate <=> Ammonia + 2-Oxoglutarate. L-Glutamate + NADP+ + H2O <=> 2-Oxoglutarate + Ammonia + NADPH + H+ (R00248, EC 1.4.1.4). Catalysed by glutamate dehydrogenase (NADP+): NCS54_01137300.
L-Glutamate => L-Glutamine. ATP + L-Glutamate + Ammonia <=> ADP + Orthophosphate + L-Glutamine (R00253, EC 6.3.1.2). Catalysed by glutamine synthetase: NCS54_00453600, NCS54_00684600, NCS54_00746400.
L-Glutamine => Ammonia + L-Glutamate. L-Glutamine + H2O <=> L-Glutamate + Ammonia (R00256, EC 6.3.5.5). Catalysed by carbamoyl-phosphate synthase large subunit: NCS54_00063900; carbamoyl-phosphate synthase small subunit: NCS54_00271200; carbamoyl-phosphate synthase / aspartate carbamoyltransferase: NCS54_00281200.
L-Glutamine => Carbamoyl phosphate. 2 ATP + L-Glutamine + HCO3- + H2O <=> 2 ADP + Orthophosphate + L-Glutamate + Carbamoyl phosphate (R00575, EC 6.3.5.5). Catalysed by carbamoyl-phosphate synthase large subunit: NCS54_00063900; carbamoyl-phosphate synthase small subunit: NCS54_00271200; carbamoyl-phosphate synthase / aspartate carbamoyltransferase: NCS54_00281200.
2-Oxoglutaramate => 2-Oxoglutarate. 2-Oxoglutaramate + H2O <=> 2-Oxoglutarate + Ammonia (R00269, EC 3.5.1.3). Catalysed by omega-amidase: NCS54_00206100, NCS54_00682900.
L-Glutamine => D-Glucosamine 6-phosphate. L-Glutamine + D-Fructose 6-phosphate <=> L-Glutamate + D-Glucosamine 6-phosphate (R00768, EC 2.6.1.16). Catalysed by glutamine---fructose-6-phosphate transaminase (isomerizing): NCS54_00065700.
L-Glutamine => 5-Phosphoribosylamine. 5-Phosphoribosylamine + Diphosphate + L-Glutamate <=> L-Glutamine + 5-Phospho-alpha-D-ribose 1-diphosphate + H2O (R01072, EC 2.4.2.14). Catalysed by amidophosphoribosyltransferase: NCS54_00181900.
(S)-1-Pyrroline-5-carboxylate <=> L-Glutamate. (S)-1-Pyrroline-5-carboxylate + NAD+ + 2 H2O <=> L-Glutamate + NADH + H+ (R00707, EC 1.2.1.88). Catalysed by 1-pyrroline-5-carboxylate dehydrogenase: NCS54_00177400, NCS54_00758600, NCS54_00999400, NCS54_01232000, NCS54_01255400, NCS54_01344700, NCS54_01448300.
(S)-1-Pyrroline-5-carboxylate <=> L-Glutamate. (S)-1-Pyrroline-5-carboxylate + NADP+ + 2 H2O <=> L-Glutamate + NADPH + H+ (R00708, EC 1.2.1.88). Catalysed by 1-pyrroline-5-carboxylate dehydrogenase: NCS54_00177400, NCS54_00758600, NCS54_00999400, NCS54_01232000, NCS54_01255400, NCS54_01344700, NCS54_01448300.
L-Alanine <=> Pyruvate. L-Alanine + 2-Oxoglutarate <=> Pyruvate + L-Glutamate (R00258, EC 2.6.1.2). Catalysed by alanine transaminase: NCS54_00384200.
L-Alanine => Pyruvate. L-Alanine + Glyoxylate <=> Pyruvate + Glycine (R00369, EC 2.6.1.44). Catalysed by alanine-glyoxylate transaminase / serine-glyoxylate transaminase / serine-pyruvate transaminase: NCS54_00650800.
2-Oxosuccinamate => Oxaloacetate. 2-Oxosuccinamate + H2O <=> Oxaloacetate + Ammonia (R00348, EC 3.5.1.3). Catalysed by omega-amidase: NCS54_00206100, NCS54_00682900.
L-Aspartate <=> Oxaloacetate. L-Aspartate + 2-Oxoglutarate <=> Oxaloacetate + L-Glutamate (R00355, EC 2.6.1.1). Catalysed by aspartate aminotransferase, cytoplasmic: NCS54_00257800, NCS54_01349000; aspartate aminotransferase, mitochondrial: NCS54_00669400.
L-Asparagine => L-Aspartate. L-Asparagine + H2O <=> L-Aspartate + Ammonia (R00485, EC 3.5.1.1). Catalysed by L-asparaginase: NCS54_00091300, NCS54_00187400, NCS54_00218300, NCS54_00309500, NCS54_01281500.
L-Aspartate <=> L-Asparagine. ATP + L-Aspartate + L-Glutamine + H2O <=> AMP + Diphosphate + L-Asparagine + L-Glutamate (R00578, EC 6.3.5.4). Catalysed by asparagine synthase (glutamine-hydrolysing): NCS54_00691200.
L-Aspartate => N6-(1,2-Dicarboxyethyl)-AMP. GTP + IMP + L-Aspartate <=> GDP + Orthophosphate + N6-(1,2-Dicarboxyethyl)-AMP (R01135, EC 6.3.4.4). Catalysed by adenylosuccinate synthase: NCS54_00668800, NCS54_01129800.
N6-(1,2-Dicarboxyethyl)-AMP => Fumarate. N6-(1,2-Dicarboxyethyl)-AMP <=> Fumarate + AMP (R01083, EC 4.3.2.2). Catalysed by adenylosuccinate lyase: NCS54_00819000.
L-Aspartate => N-Carbamoyl-L-aspartate. Carbamoyl phosphate + L-Aspartate <=> Orthophosphate + N-Carbamoyl-L-aspartate (R01397, EC 2.1.3.2). Catalysed by carbamoyl-phosphate synthase / aspartate carbamoyltransferase: NCS54_00281200.
L-Aspartate => N-(L-Arginino)succinate. ATP + L-Citrulline + L-Aspartate <=> AMP + Diphosphate + N-(L-Arginino)succinate (R01954, EC 6.3.4.5). Catalysed by argininosuccinate synthase: NCS54_00063000.
N-(L-Arginino)succinate => Fumarate. N-(L-Arginino)succinate <=> Fumarate + L-Arginine (R01086, EC 4.3.2.1). Catalysed by argininosuccinate lyase: NCS54_00667900, NCS54_00873700.

This pathway is Alanine, aspartate and glutamate metabolism - Fusarium falciforme.
KEGG pathway ffc00250
Class: Metabolism > Amino acid metabolism

## Modules complete in this genome
GABA (gamma-Aminobutyrate) shunt (M00027)
